Organism: Cytobacillus firmus. Proteins placed by automatic annotation (unreviewed entries).

Sub-pathway: spermidine from putrescine
Step 1 of 1: spermidine synthase (EC 2.5.1.16). Genes: speE (DFO70_104277, A0A366JYM5)
  S-adenosyl 3-(methylsulfanyl)propylamine + putrescine = S-methyl-5'-thioadenosine + spermidine + H(+) [RHEA:12721]

Pathway: spermidine biosynthesis (amine and polyamine biosynthesis) in Cytobacillus firmus.
